Lipid IV(A) biosynthesis in Thalassococcus halodurans

Class: Glycolipid biosynthesis. Proteins placed by automatic annotation (unreviewed entries).

Sub-pathway: lipid IV(A) from (3R)-3-hydroxytetradecanoyl-[acyl-carrier-protein] and UDP-N-acetyl-alpha-D-glucosamine
Step 1 of 6: acyl-[acyl-carrier-protein]--UDP-N-acetylglucosamine O-acyltransferase (EC 2.3.1.129). Genes: lpxA (SAMN04488045_1224, A0A1H5VZB1)
  a (3R)-hydroxyacyl-[ACP] + UDP-N-acetyl-alpha-D-glucosamine = a UDP-3-O-[(3R)-3-hydroxyacyl]-N-acetyl-alpha-D-glucosamine + holo-[ACP] [RHEA:67812]
Step 2 of 6: UDP-3-O-acyl-N-acetylglucosamine deacetylase (EC 3.5.1.108). Genes: lpxC (SAMN04488045_2632, A0A1H5ZSM5)
  a UDP-3-O-[(3R)-3-hydroxyacyl]-N-acetyl-alpha-D-glucosamine + H2O = a UDP-3-O-[(3R)-3-hydroxyacyl]-alpha-D-glucosamine + acetate [RHEA:67816]
Step 6 of 6: tetraacyldisaccharide 4'-kinase (EC 2.7.1.130). Genes: lpxK (SAMN04488045_0904, A0A1H5U885)
  a lipid A disaccharide + ATP = a lipid IVA + ADP + H(+) [RHEA:67840]
